Glycerolipid metabolism - Mesorhizobium amorphae
KEGG pathway mamo00561
Organism: Mesorhizobium amorphae (Prokaryotes > Bacteria > Alphaproteobacteria > Mesorhizobium)
Genes are placed on KEGG's reference pathway by orthology. The organism may not use every step.
Class: Metabolism > Lipid metabolism

Reactions:
1-Acyl-sn-glycerol 3-phosphate => Phosphatidate. Phosphatidate + CoA <=> 1-Acyl-sn-glycerol 3-phosphate + Acyl-CoA (R02241, EC 2.3.1.51). Catalysed by 1-acyl-sn-glycerol-3-phosphate acyltransferase: A6B35_00630.
Glycerol => sn-Glycerol 3-phosphate. ATP + Glycerol <=> ADP + sn-Glycerol 3-phosphate (R00847, EC 2.7.1.30). Catalysed by glycerol kinase: A6B35_18515.
Acyl phosphate + sn-Glycerol 3-phosphate => 1-Acyl-sn-glycerol 3-phosphate. Acyl phosphate + sn-Glycerol 3-phosphate <=> 1-Acyl-sn-glycerol 3-phosphate + Orthophosphate (R12241, EC 2.3.1.275). Catalysed by acyl phosphate:glycerol-3-phosphate acyltransferase: A6B35_18590.
1,2-Diacyl-sn-glycerol => Phosphatidate. ATP + 1,2-Diacyl-sn-glycerol <=> ADP + Phosphatidate (R02240, EC 2.7.1.107). Catalysed by diacylglycerol kinase (ATP): A6B35_20530; diacylglycerol kinase (ATP): A6B35_26205.
Digalactosyl-diacylglycerol => 1,2-Diacyl-3-beta-D-galactosyl-sn-glycerol. Digalactosyl-diacylglycerol + H2O <=> 1,2-Diacyl-3-beta-D-galactosyl-sn-glycerol + D-Galactose (R04470, EC 3.2.1.22). Catalysed by alpha-galactosidase: A6B35_27230, A6B35_27255.
1,2-Diacyl-sn-glycerol => 1,2-Diacyl-3-alpha-D-glucosyl-sn-glycerol. UDP-glucose + 1,2-Diacyl-sn-glycerol <=> UDP + 1,2-Diacyl-3-alpha-D-glucosyl-sn-glycerol (R10850, EC 2.4.1.337). Catalysed by 1,2-diacylglycerol 3-alpha-glucosyltransferase/glucuronosyltransferase: A6B35_26320.
Glycerone => Glycerone phosphate. Phosphoenolpyruvate + Glycerone <=> Pyruvate + Glycerone phosphate (R01012, EC 2.7.1.121). Catalysed by phosphoenolpyruvate---glycerone phosphotransferase subunit DhaK: A6B35_06640, A6B35_10970, A6B35_24120, A6B35_24135; phosphoenolpyruvate---glycerone phosphotransferase subunit DhaL: A6B35_06665, A6B35_10965, A6B35_24125, A6B35_24140; phosphoenolpyruvate---glycerone phosphotransferase subunit DhaM: A6B35_06660.
D-Glyceraldehyde <=> D-Glycerate. D-Glyceraldehyde + NAD+ + H2O <=> D-Glycerate + NADH + H+ (R01752, EC 1.2.1.3). Catalysed by aldehyde dehydrogenase (NAD+): A6B35_06190, A6B35_10605, A6B35_11355, A6B35_16790, A6B35_24905.
D-Glycerate => 2-Phospho-D-glycerate. D-Glycerate + ATP <=> 2-Phospho-D-glycerate + ADP (R08572, EC 2.7.1.165). Catalysed by glycerate 2-kinase: A6B35_05785.
Acyl-[acyl-carrier protein] => Acyl phosphate. Acyl-[acyl-carrier protein] + Orthophosphate <=> Acyl phosphate + Acyl-carrier protein (R12240, EC 2.3.1.274). Catalysed by phosphate acyltransferase: A6B35_17230.

Compounds on the reference map, across all species:
UDP-glucose; Acyl-CoA; sn-Glycerol 3-phosphate; D-Glucose 1-phosphate; Glycerone phosphate; Glycerol; Fatty acid; Acyl-[acyl-carrier protein]; Glycerone; 3-Phospho-D-glycerate; D-Glycerate; Phosphatidate; Triacylglycerol; D-Glyceraldehyde; 2-Phospho-D-glycerate; 1,2-Diacyl-sn-glycerol; 1-Acyl-sn-glycerol 3-phosphate; 3-Hydroxypropanal; 1-Acylglycerol; Acyl phosphate; Propane-1,3-diol; 1,2-Diacyl-3-beta-D-galactosyl-sn-glycerol; 3-D-Glucosyl-1,2-diacylglycerol; 2-Acyl-3-O-(beta-D-galactosyl)-sn-glycerol; 1,2-Diacyl-3-[3-(alpha-D-N-acetylneuraminyl)-beta-D-galactosyl]-sn-glycerol; 3-beta-D-Galactosyl-sn-glycerol; Digalactosyl-diacylglycerol; Acyl1-monogalactosyl-diacylglycerol; Diglucosyldiacylglycerol; Glycerophosphoglycoglycerolipid; Lipoteichoic acid; 1,2-Diacyl-3-alpha-D-glucosyl-sn-glycerol; alpha-Kojibiosyldiacylglycerol; UDP-6-sulfoquinovose; Sulfoquinovosyldiacylglycerol; Glycerophosphoglycoglycerolipid; Lipoteichoic acid; 1,2-Diacyl-3-O-[beta-D-galactosyl-(1->6)-beta-D-galactosyl]-sn-glycerol

Related pathways:
Glycolysis / Gluconeogenesis; Fatty acid degradation; Glycerophospholipid metabolism
